Acetyl-CoA biosynthesis in Alkalibacterium kapii

Class: Metabolic intermediate biosynthesis. Proteins placed by automatic annotation (unreviewed entries).

Sub-pathway: acetyl-CoA from acetate
Step 1 of 2: acetate kinase (EC 2.7.2.1). Genes: ackA (AKA01nite_11920, A0A511ATQ5)
  acetate + ATP = acetyl phosphate + ADP [RHEA:11352]
